MapMan bin: Protein biosynthesis > ribosome biogenesis > large ribosomal subunit (LSU) > LSU processome > 60S ribosomal subunit cytoplasmic maturation > elongation-factor-like regulatory GTPase (Efl1)
Species: Chlamydomonas reinhardtii
Database: MapMan bin assignment (PLAZA 5.0)
Identifier: 17.1.2.2.3.4
Parent bin: Protein biosynthesis > ribosome biogenesis > large ribosomal subunit (LSU) > LSU processome > 60S ribosomal subunit cytoplasmic maturation

Genes assigned to this bin (1):
- CHLRE_13g564950v5 (uncharacterized protein)
